Organism: Aurantibacter aestuarii. Proteins placed by automatic annotation (unreviewed entries).

Sub-pathway: L-tryptophan from chorismate
Step 2 of 5: anthranilate phosphoribosyltransferase (EC 2.4.2.18). Genes: trpD (C7H52_06125, A0A2T1NEH7)
  N-(5-phospho-beta-D-ribosyl)anthranilate + diphosphate = 5-phospho-alpha-D-ribose 1-diphosphate + anthranilate [RHEA:11768]
Step 3 of 5: phosphoribosylanthranilate isomerase (EC 5.3.1.24). Genes: trpF (C7H52_06135, A0A2T1NEM1)
  N-(5-phospho-beta-D-ribosyl)anthranilate = 1-(2-carboxyphenylamino)-1-deoxy-D-ribulose 5-phosphate [RHEA:21540]
Step 4 of 5: indole-3-glycerol-phosphate synthase (EC 4.1.1.48). Genes: trpC (C7H52_06130, A0A2T1NEG8)
  1-(2-carboxyphenylamino)-1-deoxy-D-ribulose 5-phosphate + H(+) = (1S,2R)-1-C-(indol-3-yl)glycerol 3-phosphate + CO2 + H2O [RHEA:23476]
Step 5 of 5: tryptophan synthase (EC 4.2.1.20). Genes: trpA (C7H52_06145, A0A2T1NEH6), trpB (C7H52_06140, A0A2T1NEK3)
  (1S,2R)-1-C-(indol-3-yl)glycerol 3-phosphate + L-serine = D-glyceraldehyde 3-phosphate + L-tryptophan + H2O [RHEA:10532]

Pathway: L-tryptophan biosynthesis (amino-acid biosynthesis) in Aurantibacter aestuarii.
